Glycolysis in Devosia psychrophila Cr7 05
Subsystem of EMBL GEMs Devosia psychrophila Cr7 05, a genome-scale metabolic model of Devosia psychrophila Cr7 05. It holds 3 reactions and 2 genes.
The model file names no subsystems; reactions are grouped by the subsystem or pathway that their identifiers have in BiGG, VMH, KEGG or MetaCyc, so a group may be only a fragment of its pathway.

1. Dehydrogluconokinase (2DHGLCK), EC 2.7.1.13
   ATP + 2 H+ + 2-Dehydro-D-gluconate => ADP + 6-Phospho-2-dehydro-D-gluconate  (cytosol)
   Genes: WP_046171482.1

2. Phosphogluconate 2 dehydrogenase (PGLCNDH), EC 1.1.1.43
   NADPH + 6-Phospho-2-dehydro-D-gluconate <=> 6-Phospho-D-gluconate + 2 H+ + NADP+  (cytosol)
   Genes: WP_046170713.1

3. GADktpp, EC 1.1.99.3
   FAD [cytosol] + D-Gluconate [periplasm] <=> FADH2 [cytosol] + 2-Dehydro-D-gluconate [periplasm]